# Methane metabolism - Methanocaldococcus infernus
KEGG pathway mif00680
Organism: Methanocaldococcus infernus (Prokaryotes > Archaea > Methanobacteriota > Methanocaldococcus)
The steps and any description are KEGG's general ones. This genome's genes are matched to them by orthology.
Class: Metabolism > Energy metabolism

Methane is metabolized principally by methanotrophs and methanogens in the global carbon cycle. Methanotrophs consume methane as the only source of carbon, while methanogens produce methane as a metabolic byproduct. Methylotrophs, which are microorganisms that can obtain energy for growth by oxidizing one-carbon compounds, such as methanol and methane, are situated between methanotrophs and methanogens. Methanogens can obtain energy for growth by converting a limited number of substrates to methane under anaerobic conditions. Three types of methanogenic pathways are known: CO2 to methane, methanol to methane, and acetate to methane. Methanogens use 2-mercaptoethanesulfonate (CoM; coenzyme M) as the terminal methyl carrier in methanogenesis and have four enzymes for CoM biosynthesis. Coenzyme B-Coenzyme M heterodisulfide reductase (Hdr), requiring for the final reaction steps of methanogenic pathway, is divided into two types: cytoplasmic HdrABC in most methanogens and membrane-bound HdrED in Methanosarcina species. In methanotrophs and methyltrophs methane is oxidized to form formaldehyde, which is at the diverging point for further oxidation to CO2 for energy source and assimilation for biosynthesis. There are three pathways that convert formaldehyde to C2 or C3 compounds: serine pathway, ribulose monophosphate pathway, and xylulose monophosphate pathway. The first two pathways are found in prokaryotes and the third is found in yeast. As a special case of methylotrophs, various amines can be used as carbon sources in trimethylamine metabolism.

[Methanogenesis, CO2 => methane (module M00567, complete in this genome)]
(1) CO2 => Formylmethanofuran. Formylmethanofuran + 2 Oxidized ferredoxin + H2O <=> Methanofuran + 2 Reduced ferredoxin + CO2 + 2 H+ (R03015, EC 1.2.7.12). Catalysed by formylmethanofuran dehydrogenase subunit A: Metin_1132; formylmethanofuran dehydrogenase subunit B: Metin_0387; formylmethanofuran dehydrogenase subunit C: Metin_1134; formylmethanofuran dehydrogenase subunit D: Metin_1131; 4Fe-4S ferredoxin: Metin_1128; 4Fe-4S ferredoxin: Metin_1129; 4Fe-4S ferredoxin: Metin_1130.
(2) Formylmethanofuran => 5-Formyl-5,6,7,8-tetrahydromethanopterin. Formylmethanofuran + 5,6,7,8-Tetrahydromethanopterin <=> Methanofuran + 5-Formyl-5,6,7,8-tetrahydromethanopterin (R03390, EC 2.3.1.101). Catalysed by formylmethanofuran--tetrahydromethanopterin N-formyltransferase: Metin_0870.
(3) 5-Formyl-5,6,7,8-tetrahydromethanopterin <=> 5,10-Methenyltetrahydromethanopterin. 5,10-Methenyltetrahydromethanopterin + H2O <=> 5-Formyl-5,6,7,8-tetrahydromethanopterin + H+ (R03464, EC 3.5.4.27). Catalysed by methenyltetrahydromethanopterin cyclohydrolase: Metin_0908.
(4) 5,10-Methenyltetrahydromethanopterin => 5,10-Methylenetetrahydromethanopterin. 5,10-Methylenetetrahydromethanopterin + Coenzyme F420 + H+ <=> 5,10-Methenyltetrahydromethanopterin + Reduced coenzyme F420 (R04456, EC 1.5.98.1). Catalysed by methylenetetrahydromethanopterin dehydrogenase: Metin_0918. Alternatively: 5,10-Methenyltetrahydromethanopterin + Hydrogen <=> 5,10-Methylenetetrahydromethanopterin + H+ (R04455, EC 1.12.98.2). Catalysed by 5,10-methenyltetrahydromethanopterin hydrogenase: Metin_0843.
(5) 5,10-Methylenetetrahydromethanopterin => 5-Methyl-5,6,7,8-tetrahydromethanopterin. 5,10-Methylenetetrahydromethanopterin + Reduced coenzyme F420 <=> 5-Methyl-5,6,7,8-tetrahydromethanopterin + Coenzyme F420 (R04464, EC 1.5.98.2). Catalysed by 5,10-methylenetetrahydromethanopterin reductase: Metin_0159.
(6) 5-Methyl-5,6,7,8-tetrahydromethanopterin + Coenzyme M <=> 2-(Methylthio)ethanesulfonate. 5-Methyl-5,6,7,8-tetrahydromethanopterin + Coenzyme M + 2 Sodium cation(side 1) <=> 5,6,7,8-Tetrahydromethanopterin + 2-(Methylthio)ethanesulfonate + 2 Sodium cation(side 2) (R04347, EC 7.2.1.4). Catalysed by tetrahydromethanopterin S-methyltransferase subunit A: Metin_0276; tetrahydromethanopterin S-methyltransferase subunit B: Metin_0277; tetrahydromethanopterin S-methyltransferase subunit C: Metin_0278; tetrahydromethanopterin S-methyltransferase subunit D: Metin_0279; tetrahydromethanopterin S-methyltransferase subunit E: Metin_0280; tetrahydromethanopterin S-methyltransferase subunit F: Metin_0275; tetrahydromethanopterin S-methyltransferase subunit G: Metin_0274; tetrahydromethanopterin S-methyltransferase subunit H: Metin_0273.
(7) 2-(Methylthio)ethanesulfonate + Coenzyme B => Methane + Coenzyme M 7-mercaptoheptanoylthreonine-phosphate heterodisulfide. Coenzyme B + 2-(Methylthio)ethanesulfonate <=> Coenzyme M 7-mercaptoheptanoylthreonine-phosphate heterodisulfide + Methane (R04541, EC 2.8.4.1). Catalysed by methyl-coenzyme M reductase alpha subunit: Metin_0281; methyl-coenzyme M reductase beta subunit: Metin_0285; methyl-coenzyme M reductase gamma subunit: Metin_0282.
(8) Coenzyme M 7-mercaptoheptanoylthreonine-phosphate heterodisulfide => Coenzyme B + Coenzyme M. Coenzyme B + Coenzyme M + 2 Oxidized ferredoxin <=> Coenzyme M 7-mercaptoheptanoylthreonine-phosphate heterodisulfide + 2 Reduced ferredoxin + 2 H+ (R11931, EC 1.8.7.3). Catalysed by heterodisulfide reductase subunit A2: Metin_0381; heterodisulfide reductase subunit B2: Metin_0496; heterodisulfide reductase subunit C2: Metin_0497. Alternatively: Coenzyme B + Coenzyme M + 2 Coenzyme F420 + 2 Reduced ferredoxin + 2 H+ <=> Coenzyme M 7-mercaptoheptanoylthreonine-phosphate heterodisulfide + 2 Reduced coenzyme F420 + 2 Oxidized ferredoxin (R11928, EC 1.8.98.4). Catalysed by heterodisulfide reductase subunit A2: Metin_0381; heterodisulfide reductase subunit B2: Metin_0496; heterodisulfide reductase subunit C2: Metin_0497. Alternatively: Coenzyme B + Coenzyme M + 2 Reduced ferredoxin + 2 H+ <=> Coenzyme M 7-mercaptoheptanoylthreonine-phosphate heterodisulfide + 2 Oxidized ferredoxin + 2 Hydrogen (R11943, EC 1.8.98.5). Catalysed by heterodisulfide reductase subunit A2: Metin_0381; heterodisulfide reductase subunit B2: Metin_0496; heterodisulfide reductase subunit C2: Metin_0497; F420-non-reducing hydrogenase large subunit: Metin_0384; F420-non-reducing hydrogenase iron-sulfur subunit: Metin_0382; F420-non-reducing hydrogenase small subunit: Metin_0383. Alternatively: Coenzyme B + Coenzyme M + 2 Reduced ferredoxin + 2 CO2 + 2 H+ <=> Coenzyme M 7-mercaptoheptanoylthreonine-phosphate heterodisulfide + 2 Oxidized ferredoxin + 2 Formate (R11944, EC 1.8.98.6). Catalysed by heterodisulfide reductase subunit A2: Metin_0381; heterodisulfide reductase subunit B2: Metin_0496; heterodisulfide reductase subunit C2: Metin_0497; F420-non-reducing hydrogenase iron-sulfur subunit: Metin_0382.

[2-Oxocarboxylic acid chain extension, 2-oxoglutarate => 2-oxoadipate => 2-oxopimelate => 2-oxosuberate (module M00608, complete in this genome)]
(1) 2-Oxoglutarate + Acetyl-CoA => (R)-2-Hydroxybutane-1,2,4-tricarboxylate. Acetyl-CoA + H2O + 2-Oxoglutarate <=> (R)-2-Hydroxybutane-1,2,4-tricarboxylate + CoA (R00271, EC 2.3.3.14). Catalysed by methanogen homocitrate synthase: Metin_1354.
(2) (R)-2-Hydroxybutane-1,2,4-tricarboxylate => (Z)-But-1-ene-1,2,4-tricarboxylate. (R)-2-Hydroxybutane-1,2,4-tricarboxylate <=> (Z)-But-1-ene-1,2,4-tricarboxylate + H2O (R03444, EC 4.2.1.114). Catalysed by methanogen homoaconitase large subunit: Metin_0516; methanogen homoaconitase small subunit: Metin_1437.
(3) (Z)-But-1-ene-1,2,4-tricarboxylate => Homoisocitrate. Homoisocitrate <=> (Z)-But-1-ene-1,2,4-tricarboxylate + H2O (R04371, EC 4.2.1.114). Catalysed by methanogen homoaconitase large subunit: Metin_0516; methanogen homoaconitase small subunit: Metin_1437.
Alternative to steps 2-3: (R)-2-Hydroxybutane-1,2,4-tricarboxylate <=> Homoisocitrate (R09720, EC 4.2.1.114). Catalysed by methanogen homoaconitase large subunit: Metin_0516; methanogen homoaconitase small subunit: Metin_1437.
(4) Homoisocitrate => 2-Oxoadipate. Homoisocitrate + NAD+ <=> 2-Oxoadipate + CO2 + NADH + H+ (R01934, EC 1.1.1.87). Catalysed by methanogen homoisocitrate dehydrogenase: Metin_0287.
(5) 2-Oxoadipate + Acetyl-CoA => (R)-(Homo)2-citrate. 2-Oxoadipate + Acetyl-CoA + H2O <=> (R)-(Homo)2-citrate + CoA (R08331, EC 2.3.3.-). Catalysed by methanogen homocitrate synthase: Metin_1354.
(6) (R)-(Homo)2-citrate => cis-(Homo)2-aconitate. (R)-(Homo)2-citrate <=> cis-(Homo)2-aconitate + H2O (R10392, EC 4.2.1.114). Catalysed by methanogen homoaconitase large subunit: Metin_0516; methanogen homoaconitase small subunit: Metin_1437.
(7) cis-(Homo)2-aconitate => (-)-threo-Iso(homo)2-citrate. cis-(Homo)2-aconitate + H2O <=> (-)-threo-Iso(homo)2-citrate (R10393, EC 4.2.1.114). Catalysed by methanogen homoaconitase large subunit: Metin_0516; methanogen homoaconitase small subunit: Metin_1437.
Alternative to steps 6-7: (R)-(Homo)2-citrate <=> (-)-threo-Iso(homo)2-citrate (R10391, EC 4.2.1.114). Catalysed by methanogen homoaconitase large subunit: Metin_0516; methanogen homoaconitase small subunit: Metin_1437.
(8) (-)-threo-Iso(homo)2-citrate => 2-Oxopimelate. (-)-threo-Iso(homo)2-citrate + NAD+ <=> 2-Oxopimelate + CO2 + NADH + H+ (R08214, EC 1.1.1.-). Catalysed by methanogen homoisocitrate dehydrogenase: Metin_0287.
(9) 2-Oxopimelate + Acetyl-CoA => (R)-(Homo)3-citrate. 2-Oxopimelate + Acetyl-CoA + H2O <=> (R)-(Homo)3-citrate + CoA (R08332, EC 2.3.3.-). Catalysed by methanogen homocitrate synthase: Metin_1354.
(10) (R)-(Homo)3-citrate => cis-(Homo)3-aconitate. (R)-(Homo)3-citrate <=> cis-(Homo)3-aconitate + H2O (R10395, EC 4.2.1.114). Catalysed by methanogen homoaconitase large subunit: Metin_0516; methanogen homoaconitase small subunit: Metin_1437.
(11) cis-(Homo)3-aconitate => (-)-threo-Iso(homo)3-citrate. cis-(Homo)3-aconitate + H2O <=> (-)-threo-Iso(homo)3-citrate (R10396, EC 4.2.1.114). Catalysed by methanogen homoaconitase large subunit: Metin_0516; methanogen homoaconitase small subunit: Metin_1437.
Alternative to steps 10-11: (R)-(Homo)3-citrate <=> (-)-threo-Iso(homo)3-citrate (R10394, EC 4.2.1.114). Catalysed by methanogen homoaconitase large subunit: Metin_0516; methanogen homoaconitase small subunit: Metin_1437.
(12) (-)-threo-Iso(homo)3-citrate => 2-Oxosuberate. (-)-threo-Iso(homo)3-citrate + NAD+ <=> 2-Oxosuberate + CO2 + NADH + H+ (R08215, EC 1.1.1.-). Catalysed by methanogen homoisocitrate dehydrogenase: Metin_0287.

[F420 biosynthesis, archaea (module M00378, complete in this genome)]
(1) 5-Amino-6-(1-D-ribitylamino)uracil => 5-Amino-5-(4-hydroxybenzyl)-6-(D-ribitylimino)-5,6-dihydrouracil. 5-Amino-6-(1-D-ribitylamino)uracil + L-Tyrosine + S-Adenosyl-L-methionine <=> 5-Amino-5-(4-hydroxybenzyl)-6-(D-ribitylimino)-5,6-dihydrouracil + Iminoglycine + L-Methionine + 5'-Deoxyadenosine (R12161, EC 2.5.1.147). Catalysed by 5-amino-6-(D-ribitylamino)uracil---L-tyrosine 4-hydroxyphenyl transferase: Metin_1060.
(2) 5-Amino-5-(4-hydroxybenzyl)-6-(D-ribitylimino)-5,6-dihydrouracil => 7,8-Didemethyl-8-hydroxy-5-deazariboflavin. 5-Amino-5-(4-hydroxybenzyl)-6-(D-ribitylimino)-5,6-dihydrouracil + S-Adenosyl-L-methionine <=> 7,8-Didemethyl-8-hydroxy-5-deazariboflavin + Ammonia + L-Methionine + 5'-Deoxyadenosine (R12162, EC 4.3.1.32). Catalysed by 7,8-didemethyl-8-hydroxy-5-deazariboflavin synthase: Metin_0177.
(3) New starting compound: (2S)-2-Phospholactate => (2S)-Lactyl-2-diphospho-5'-guanosine. (2S)-2-Phospholactate + GTP <=> (2S)-Lactyl-2-diphospho-5'-guanosine + Diphosphate (R09397, EC 2.7.7.68). Catalysed by 2-phospho-L-lactate/phosphoenolpyruvate guanylyltransferase: Metin_1017.
(4) (2S)-Lactyl-2-diphospho-5'-guanosine + 7,8-Didemethyl-8-hydroxy-5-deazariboflavin => Coenzyme F420-0. 7,8-Didemethyl-8-hydroxy-5-deazariboflavin + (2S)-Lactyl-2-diphospho-5'-guanosine <=> Coenzyme F420-0 + GMP (R09398, EC 2.7.8.28). Catalysed by LPPG:FO 2-phospho-L-lactate transferase: Metin_0575.
(5) Coenzyme F420-0 => Coenzyme F420-1. Coenzyme F420-0 + GTP + L-Glutamate <=> Coenzyme F420-1 + GDP + Orthophosphate (R09399, EC 6.3.2.31). Catalysed by coenzyme F420-0:L-glutamate ligase / coenzyme F420-1:gamma-L-glutamate ligase: Metin_1423.
(6) Coenzyme F420-1 => Coenzyme F420. Coenzyme F420-1 + GTP + L-Glutamate <=> Coenzyme F420 + GDP + Orthophosphate (R09400, EC 6.3.2.34). Catalysed by coenzyme F420-0:L-glutamate ligase / coenzyme F420-1:gamma-L-glutamate ligase: Metin_1423.

[Coenzyme M biosynthesis (module M00358, complete in this genome)]
(1) Phosphoenolpyruvate => (2R)-O-Phospho-3-sulfolactate. (2R)-O-Phospho-3-sulfolactate <=> Sulfite + Phosphoenolpyruvate (R07476, EC 4.4.1.19). Catalysed by phosphosulfolactate synthase: Metin_1007.
(2) (2R)-O-Phospho-3-sulfolactate => (2R)-3-Sulfolactate. (2R)-O-Phospho-3-sulfolactate + H2O <=> (2R)-3-Sulfolactate + Orthophosphate (R05789, EC 3.1.3.71). Catalysed by 2-phosphosulfolactate phosphatase: Metin_0218.
(3) (2R)-3-Sulfolactate => 3-Sulfopyruvate. (2R)-3-Sulfolactate + NAD+ <=> 3-Sulfopyruvate + NADH + H+ (R07136, EC 1.1.1.337, 1.1.1.37). Catalysed by malate dehydrogenase: Metin_1004; L-2-hydroxycarboxylate dehydrogenase (NAD+): Metin_0176.
(4) 3-Sulfopyruvate => Sulfoacetaldehyde. 3-Sulfopyruvate <=> Sulfoacetaldehyde + CO2 (R05774, EC 4.1.1.79). Catalysed by sulfopyruvate decarboxylase subunit alpha: Metin_1385; sulfopyruvate decarboxylase subunit beta: Metin_1211.
(5) Sulfoacetaldehyde => Coenzyme M. [Protein]-S-sulfanyl-L-cysteine + Sulfoacetaldehyde + 4 Reduced ferredoxin + 4 H+ <=> [Protein]-L-cysteine + Coenzyme M + 4 Oxidized ferredoxin (R09153, EC 2.8.1.17). Catalysed by sulfoacetaldehyde sulfurtransferase: Metin_1210.

[Acetyl-CoA pathway, CO2 => acetyl-CoA (module M00422, complete in this genome)]
(1) CO2 <=> CO. CO + H2O + 2 Oxidized ferredoxin <=> CO2 + 2 Reduced ferredoxin + 2 H+ (R07157, EC 1.2.7.4). Catalysed by anaerobic carbon-monoxide dehydrogenase, CODH/ACS complex subunit alpha: Metin_1030; anaerobic carbon-monoxide dehydrogenase, CODH/ACS complex subunit epsilon: Metin_1031; anaerobic carbon-monoxide dehydrogenase iron sulfur subunit: Metin_0080, Metin_1341, Metin_1342.
(2) CO => Acetyl-CoA. Acetyl-CoA + 5,6,7,8-Tetrahydromethanopterin <=> CoA + 5-Methyl-5,6,7,8-tetrahydromethanopterin + CO (R09096). Catalysed by acetyl-CoA decarbonylase/synthase, CODH/ACS complex subunit beta: Metin_0081, Metin_1228; acetyl-CoA decarbonylase/synthase, CODH/ACS complex subunit delta: Metin_1344; acetyl-CoA decarbonylase/synthase, CODH/ACS complex subunit gamma: Metin_1345. Alternatively: Acetyl-CoA + Tetrahydrosarcinapterin <=> CoA + 5-Methyl-H4SPT + CO (R10219). Catalysed by acetyl-CoA decarbonylase/synthase, CODH/ACS complex subunit beta: Metin_0081, Metin_1228; acetyl-CoA decarbonylase/synthase, CODH/ACS complex subunit delta: Metin_1344; acetyl-CoA decarbonylase/synthase, CODH/ACS complex subunit gamma: Metin_1345.

[Methanofuran biosynthesis (module M00935, partly present)]
(1) D-Glyceraldehyde 3-phosphate => (5-Formylfuran-3-yl)methyl phosphate. (5-Formylfuran-3-yl)methyl phosphate + Orthophosphate + 2 H2O <=> 2 D-Glyceraldehyde 3-phosphate (R10935, EC 4.2.3.153). Catalysed by (5-formylfuran-3-yl)methyl phosphate synthase: Metin_0768.
(2) (5-Formylfuran-3-yl)methyl phosphate => [5-(Aminomethyl)furan-3-yl]methyl phosphate. Reaction R11038. No gene is listed for this step.
(3) [5-(Aminomethyl)furan-3-yl]methyl phosphate => [5-(Aminomethyl)furan-3-yl]methyl diphosphate. [5-(Aminomethyl)furan-3-yl]methyl phosphate + ATP <=> [5-(Aminomethyl)furan-3-yl]methyl diphosphate + ADP (R11039, EC 2.7.4.31). Catalysed by 5-(aminomethyl)-3-furanmethanol phosphate kinase: Metin_0635.
(4) New starting compound: L-Tyrosine => Tyramine. L-Tyrosine <=> Tyramine + CO2 (R00736, EC 4.1.1.25). Catalysed by tyrosine decarboxylase / aspartate 1-decarboxylase: Metin_0053.
(5) Tyramine => gamma-Glutamyltyramine. ATP + Tyramine + L-Glutamate <=> ADP + Orthophosphate + gamma-Glutamyltyramine (R10902, EC 6.3.4.24). Catalysed by tyramine---L-glutamate ligase: Metin_1143.
(6) [5-(Aminomethyl)furan-3-yl]methyl diphosphate + gamma-Glutamyltyramine => (4-{4-[2-(gamma-L-Glutamylamino)ethyl]phenoxymethyl}furan-2-yl)methanamine. [5-(Aminomethyl)furan-3-yl]methyl diphosphate + gamma-Glutamyltyramine <=> (4-{4-[2-(gamma-L-Glutamylamino)ethyl]phenoxymethyl}furan-2-yl)methanamine + Diphosphate (R11040, EC 2.5.1.131). Catalysed by (4-(4-[2-(gamma-L-glutamylamino)ethyl]phenoxymethyl)furan-2-yl)methanamine synthase: Metin_1065.

[Serine biosynthesis, glycerate-3P => serine (module M00020, partly present)]
(1) 3-Phospho-D-glycerate => 3-Phosphonooxypyruvate. 3-Phospho-D-glycerate + NAD+ <=> 3-Phosphonooxypyruvate + NADH + H+ (R01513, EC 1.1.1.95). Catalysed by D-3-phosphoglycerate dehydrogenase / 2-oxoglutarate reductase: Metin_0517.
(2) 3-Phosphonooxypyruvate => O-Phospho-L-serine. Reaction R04173. No gene is listed for this step.
(3) O-Phospho-L-serine => L-Serine. O-Phospho-L-serine + H2O <=> L-Serine + Orthophosphate (R00582, EC 3.1.3.3). Catalysed by phosphoserine phosphatase: Metin_0736.

[Further reactions]
2-Phospho-D-glycerate <=> Phosphoenolpyruvate. 2-Phospho-D-glycerate <=> Phosphoenolpyruvate + H2O (R00658, EC 4.2.1.11). Catalysed by enolase 1/2/3: Metin_0604.
Oxaloacetate => (S)-Malate. (S)-Malate + NAD+ <=> Oxaloacetate + NADH + H+ (R00342, EC 1.1.1.37). Catalysed by malate dehydrogenase: Metin_1004.
Glycerone phosphate <=> D-Fructose 1,6-bisphosphate. D-Fructose 1,6-bisphosphate <=> Glycerone phosphate + D-Glyceraldehyde 3-phosphate (R01068, EC 4.1.2.13). Catalysed by fructose 1,6-bisphosphate aldolase/phosphatase: Metin_0568; fructose-bisphosphate aldolase / 6-deoxy-5-ketofructose 1-phosphate synthase: Metin_0355; fructose-bisphosphate aldolase / 2-amino-3,7-dideoxy-D-threo-hept-6-ulosonate synthase: Metin_0016.
D-Fructose 1,6-bisphosphate => D-Fructose 6-phosphate. D-Fructose 1,6-bisphosphate + H2O <=> D-Fructose 6-phosphate + Orthophosphate (R00762, EC 3.1.3.11). Catalysed by fructose 1,6-bisphosphate aldolase/phosphatase: Metin_0568.
D-Ribulose 5-phosphate + Formaldehyde <=> D-arabino-Hex-3-ulose 6-phosphate (R05338, EC 4.1.2.43). Catalysed by 3-hexulose-6-phosphate synthase: Metin_1445; bifunctional enzyme Fae/Hps: Metin_1286.
D-arabino-Hex-3-ulose 6-phosphate <=> D-Fructose 6-phosphate (R05339, EC 5.3.1.27). Catalysed by 6-phospho-3-hexuloisomerase: Metin_0760.
2-Phospho-D-glycerate <=> 3-Phospho-D-glycerate (R01518, EC 5.4.2.12). Catalysed by 2,3-bisphosphoglycerate-independent phosphoglycerate mutase: Metin_0150, Metin_0667.
Phosphoenolpyruvate => Enolpyruvoyl-2-diphospho-5'-guanosine. Phosphoenolpyruvate + GTP <=> Enolpyruvoyl-2-diphospho-5'-guanosine + Diphosphate (R12646, EC 2.7.7.105). Catalysed by 2-phospho-L-lactate/phosphoenolpyruvate guanylyltransferase: Metin_1017.
Enolpyruvoyl-2-diphospho-5'-guanosine + 7,8-Didemethyl-8-hydroxy-5-deazariboflavin => Dehydro coenzyme F420-0. Enolpyruvoyl-2-diphospho-5'-guanosine + 7,8-Didemethyl-8-hydroxy-5-deazariboflavin <=> GMP + Dehydro coenzyme F420-0 (R12648, EC 2.7.8.28). Catalysed by LPPG:FO 2-phospho-L-lactate transferase: Metin_0575.
Formylmethanofuran => Formate. Formylmethanofuran + H2O <=> Formate + Methanofuran (R08060, EC 1.2.7.12). Catalysed by formylmethanofuran dehydrogenase subunit A: Metin_1132; formylmethanofuran dehydrogenase subunit B: Metin_0387; formylmethanofuran dehydrogenase subunit C: Metin_1134; formylmethanofuran dehydrogenase subunit D: Metin_1131; 4Fe-4S ferredoxin: Metin_1128; 4Fe-4S ferredoxin: Metin_1129; 4Fe-4S ferredoxin: Metin_1130.
Links Coenzyme M + 5-Methyl-H4SPT and 2-(Methylthio)ethanesulfonate + Tetrahydrosarcinapterin. 5-Methyl-H4SPT + Coenzyme M + 2 Sodium cation(side 1) <=> Tetrahydrosarcinapterin + 2-(Methylthio)ethanesulfonate + 2 Sodium cation(side 2) (R12291, EC 7.2.1.4). Catalysed by tetrahydromethanopterin S-methyltransferase subunit A: Metin_0276; tetrahydromethanopterin S-methyltransferase subunit B: Metin_0277; tetrahydromethanopterin S-methyltransferase subunit C: Metin_0278; tetrahydromethanopterin S-methyltransferase subunit D: Metin_0279; tetrahydromethanopterin S-methyltransferase subunit E: Metin_0280; tetrahydromethanopterin S-methyltransferase subunit F: Metin_0275; tetrahydromethanopterin S-methyltransferase subunit G: Metin_0274; tetrahydromethanopterin S-methyltransferase subunit H: Metin_0273.
Acetyl-CoA => Pyruvate. 2 Reduced ferredoxin + Acetyl-CoA + CO2 + 2 H+ <=> 2 Oxidized ferredoxin + Pyruvate + CoA (R01196, EC 1.2.7.1). Catalysed by pyruvate ferredoxin oxidoreductase alpha subunit: Metin_1339; pyruvate ferredoxin oxidoreductase beta subunit: Metin_1340; pyruvate ferredoxin oxidoreductase delta subunit: Metin_1338; pyruvate ferredoxin oxidoreductase gamma subunit: Metin_1337.
Pyruvate => Phosphoenolpyruvate. ATP + Pyruvate + H2O <=> AMP + Phosphoenolpyruvate + Orthophosphate (R00199, EC 2.7.9.2). Catalysed by pyruvate, water dikinase: Metin_1185.
Coenzyme F420 => Reduced coenzyme F420. Coenzyme F420 + Hydrogen <=> Reduced coenzyme F420 (R03025, EC 1.12.98.1). Catalysed by coenzyme F420 hydrogenase subunit alpha: Metin_0065, Metin_0515; coenzyme F420 hydrogenase subunit beta: Metin_0512, Metin_0869; coenzyme F420 hydrogenase subunit delta: Metin_0514, Metin_1362; coenzyme F420 hydrogenase subunit gamma: Metin_0513.
Coenzyme F420 => Coenzyme F420-3. ATP + Coenzyme F420 + L-Glutamate <=> ADP + Coenzyme F420-3 + Orthophosphate (R09401, EC 6.3.2.32). Catalysed by gamma-F420-2:alpha-L-glutamate ligase: Metin_0765.
5,6,7,8-Tetrahydromethanopterin + Formaldehyde => 5,10-Methylenetetrahydromethanopterin. 5,6,7,8-Tetrahydromethanopterin + Formaldehyde <=> 5,10-Methylenetetrahydromethanopterin + H2O (R08058, EC 4.2.1.147). Catalysed by bifunctional enzyme Fae/Hps: Metin_1286.
D-Fructose 6-phosphate => D-Fructose 1,6-bisphosphate. ADP + D-Fructose 6-phosphate <=> AMP + D-Fructose 1,6-bisphosphate (R05805, EC 2.7.1.146). Catalysed by ADP-dependent phosphofructokinase/glucokinase: Metin_0227.

[Other genes on the map]
Metin_0537: ABC transporter related protein [K00400]
Metin_0847: methyl coenzyme M reductase system, component A2 [K00400]
Metin_0283: methyl-coenzyme M reductase I operon protein C [K03421]
Metin_0284: methyl-coenzyme M reductase operon protein D [K03422]

[Compounds on the reference map, across all species]
CO2; Pyruvate; Acetyl-CoA; Acetate; Oxaloacetate; Glycine; Glyoxylate; Formate; L-Serine; Formaldehyde; Phosphoenolpyruvate; L-Tyrosine; D-Fructose 6-phosphate; Tetrahydrofolate; Glycerone phosphate; D-Glyceraldehyde 3-phosphate; Methanol; 5,10-Methylenetetrahydrofolate; (S)-Malate; Hydroxypyruvate; Glycerone; 3-Phospho-D-glycerate; D-Ribulose 5-phosphate; Methylamine; Acetyl phosphate; D-Xylulose 5-phosphate; CO; D-Glycerate; 2-Oxoadipate; D-Fructose 1,6-bisphosphate; Tyramine; Dimethylamine; Trimethylamine; Sulfoacetaldehyde; 2-Phospho-D-glycerate; Methanofuran; Coenzyme F420; Formylmethanofuran; O-Phospho-L-serine; S-Formylglutathione; N-Methyl-L-glutamate; Reduced coenzyme F420; Trimethylamine N-oxide; 5,6,7,8-Tetrahydromethanopterin; 5-Formyl-5,6,7,8-tetrahydromethanopterin; Methane; 3-Phosphonooxypyruvate; Coenzyme M; 2-(Methylthio)ethanesulfonate; 5,10-Methenyltetrahydromethanopterin; L-Malyl-CoA; 5,10-Methylenetetrahydromethanopterin; 5-Methyl-5,6,7,8-tetrahydromethanopterin; Coenzyme B; 5-Amino-6-(1-D-ribitylamino)uracil; Coenzyme M 7-mercaptoheptanoylthreonine-phosphate heterodisulfide; 3-Sulfopyruvate; D-arabino-Hex-3-ulose 6-phosphate; (2R)-O-Phospho-3-sulfolactate; (2R)-3-Sulfolactate; S-(Hydroxymethyl)glutathione; (R)-(Homo)2-citrate; 2-Oxopimelate; 2-Oxosuberate; 7-Oxoheptanoic acid; 7-Mercaptoheptanoic acid; 7-Mercaptoheptanoylthreonine; (-)-threo-Iso(homo)2-citrate; (R)-(Homo)3-citrate; (-)-threo-Iso(homo)3-citrate; 5-Methyl-H4SPT; Tetrahydrosarcinapterin; Coenzyme F420-3; Coenzyme F420-1; Coenzyme F420-0; 7,8-Didemethyl-8-hydroxy-5-deazariboflavin; (2S)-Lactyl-2-diphospho-5'-guanosine; (2S)-2-Phospholactate; cis-(Homo)2-aconitate; cis-(Homo)3-aconitate; gamma-Glutamyltyramine; (5-Formylfuran-3-yl)methyl phosphate; [5-(Aminomethyl)furan-3-yl]methyl phosphate; [5-(Aminomethyl)furan-3-yl]methyl diphosphate; (4-{4-[2-(gamma-L-Glutamylamino)ethyl]phenoxymethyl}furan-2-yl)methanamine; 5-Amino-5-(4-hydroxybenzyl)-6-(D-ribitylimino)-5,6-dihydrouracil; Dehydro coenzyme F420-0; Enolpyruvoyl-2-diphospho-5'-guanosine

[Modules complete in this genome]
Coenzyme M biosynthesis (M00358)
F420 biosynthesis, archaea (M00378)
Acetyl-CoA pathway, CO2 => acetyl-CoA (M00422)
2-Oxocarboxylic acid chain extension, 2-oxoglutarate => 2-oxoadipate => 2-oxopimelate => 2-oxosuberate (M00608)
Methanogenesis, CO2 => methane (M00567)

[Related pathways]
Glycolysis / Gluconeogenesis; Pentose phosphate pathway; Glycine, serine and threonine metabolism; Lysine biosynthesis; Glyoxylate and dicarboxylate metabolism; Other carbon fixation pathways; Riboflavin metabolism; Folate biosynthesis; Nitrogen metabolism; Sulfur metabolism
